A KEGG organism pathway
Organism: Ceratina calcarata (carpenter bee) (Eukaryotes > Animals > Insects > Hymenoptera)
Projected from a reference pathway through KEGG orthologs, so not all of it need apply to this organism.

## Genes
Ide (108631858): insulin-degrading enzyme isoform X1 [K01408; EC 3.4.24.56]
Lerp (108628202): cation-independent mannose-6-phosphate receptor isoform X1 [K06564]

Name of this pathway: Virion - Herpesvirus - Ceratina calcarata (carpenter bee)
KEGG pathway ccal03266
Class: Genetic Information Processing > Information processing in viruses
